MapMan bin: Protein modification > acetylation > NatB N-terminal acetylase complex > catalytic component NAA20
Species: Actinidia chinensis
Database: MapMan bin assignment (PLAZA 5.0)
Identifier: 18.2.2.1
Parent bin: Protein modification > acetylation > NatB N-terminal acetylase complex

Genes assigned to this bin (1):
- Actinidia21118
